Lipoic acid metabolism - Vibrio mimicus
KEGG pathway vmi00785
Organism: Vibrio mimicus (Prokaryotes > Bacteria > other Gammaproteobacteria > Vibrio)
Projected from a reference pathway through KEGG orthologs, so not all of it need apply to this organism.
Class: Metabolism > Metabolism of cofactors and vitamins

## Pyruvate oxidation, pyruvate => acetyl-CoA (module M00307, complete in this genome)
1. Pyruvate + Thiamin diphosphate => 2-(alpha-Hydroxyethyl)thiamine diphosphate. Pyruvate + Thiamin diphosphate <=> 2-(alpha-Hydroxyethyl)thiamine diphosphate + CO2 (R00014, EC 1.2.4.1). Catalysed by pyruvate dehydrogenase E1 component: aceE (AL543_06860).
2. 2-(alpha-Hydroxyethyl)thiamine diphosphate + Enzyme N6-(lipoyl)lysine <=> [Dihydrolipoyllysine-residue acetyltransferase] S-acetyldihydrolipoyllysine + Thiamin diphosphate (R03270, EC 1.2.4.1). Catalysed by pyruvate dehydrogenase E1 component: aceE.
3. [Dihydrolipoyllysine-residue acetyltransferase] S-acetyldihydrolipoyllysine => Acetyl-CoA + Enzyme N6-(dihydrolipoyl)lysine. Acetyl-CoA + Enzyme N6-(dihydrolipoyl)lysine <=> CoA + [Dihydrolipoyllysine-residue acetyltransferase] S-acetyldihydrolipoyllysine (R02569, EC 2.3.1.12). Catalysed by pyruvate dehydrogenase E2 component (dihydrolipoyllysine-residue acetyltransferase): aceF (AL543_06855).
  Alternative to steps 1-3: Pyruvate => Acetyl-CoA. Pyruvate + CoA + NAD+ <=> Acetyl-CoA + CO2 + NADH + H+ (R00209, EC 1.2.1.104). Catalysed by pyruvate dehydrogenase E1 component: aceE; dihydrolipoyl dehydrogenase: lpdA (AL543_06850), AL543_08050; pyruvate dehydrogenase E2 component (dihydrolipoyllysine-residue acetyltransferase): aceF.
4. Enzyme N6-(dihydrolipoyl)lysine <=> Enzyme N6-(lipoyl)lysine. Enzyme N6-(dihydrolipoyl)lysine + NAD+ <=> Enzyme N6-(lipoyl)lysine + NADH + H+ (R07618, EC 1.8.1.4). Catalysed by dihydrolipoyl dehydrogenase: lpdA, AL543_08050.

## Lipoic acid biosynthesis, plants and bacteria, octanoyl-ACP => dihydrolipoyl-E2/H (module M00881, complete in this genome)
1. Octanoyl-[acp] => [Lipoyl-carrier protein E2]-N6-octanoyl-L-lysine. Octanoyl-[acp] + Lipoyl-carrier protein E2 <=> [Lipoyl-carrier protein E2]-N6-octanoyl-L-lysine + Acyl-carrier protein (R12427, EC 2.3.1.181). Catalysed by lipoyl(octanoyl) transferase: AL543_13865.
2. [Lipoyl-carrier protein E2]-N6-octanoyl-L-lysine => Enzyme N6-(dihydrolipoyl)lysine. [Lipoyl-carrier protein E2]-N6-octanoyl-L-lysine + [Fe-S] cluster scaffold protein carrying a [4Fe-4S]2+ cluster + 2 S-Adenosyl-L-methionine + 2 Reduced [2Fe-2S] ferredoxin + 8 H+ <=> Enzyme N6-(dihydrolipoyl)lysine + [Fe-S] cluster scaffold protein + 2 Hydrogen sulfide + 4 Fe2+ + 2 L-Methionine + 2 5'-Deoxyadenosine + 2 Oxidized [2Fe-2S] ferredoxin (R12423, EC 2.8.1.8). Catalysed by lipoyl synthase: lipA (AL543_13860).
3. From the substrate of step 1: Octanoyl-[acp] => [Glycine cleavage system H]-N6-octanoyl-L-lysine. Octanoyl-[acp] + Glycine cleavage system H <=> [Glycine cleavage system H]-N6-octanoyl-L-lysine + Acyl-carrier protein (R12428, EC 2.3.1.181). Catalysed by lipoyl(octanoyl) transferase: AL543_13865.
4. [Glycine cleavage system H]-N6-octanoyl-L-lysine => Dihydrolipoylprotein. [Glycine cleavage system H]-N6-octanoyl-L-lysine + [Fe-S] cluster scaffold protein carrying a [4Fe-4S]2+ cluster + 2 S-Adenosyl-L-methionine + 2 Reduced [2Fe-2S] ferredoxin + 8 H+ <=> Dihydrolipoylprotein + [Fe-S] cluster scaffold protein + 2 Hydrogen sulfide + 4 Fe2+ + 2 L-Methionine + 2 5'-Deoxyadenosine + 2 Oxidized [2Fe-2S] ferredoxin (R12424, EC 2.8.1.8). Catalysed by lipoyl synthase: lipA.

## Glycine cleavage system (module M00621, complete in this genome)
1. Glycine + Lipoylprotein <=> [Protein]-S8-aminomethyldihydrolipoyllysine + CO2 (R03425, EC 1.4.4.2). Catalysed by glycine cleavage system P protein (glycine dehydrogenase): gcvP (AL543_05675).
2. [Protein]-S8-aminomethyldihydrolipoyllysine + Tetrahydrofolate <=> Dihydrolipoylprotein + 5,10-Methylenetetrahydrofolate + Ammonia (R04125, EC 2.1.2.10). Catalysed by glycine cleavage system T protein (aminomethyltransferase): gcvT (AL543_05655).
3. Dihydrolipoylprotein <=> Lipoylprotein. Dihydrolipoylprotein + NAD+ <=> Lipoylprotein + NADH + H+ (R03815, EC 1.8.1.4). Catalysed by dihydrolipoyl dehydrogenase: lpdA, AL543_08050.
4. From the substrate of step 2: Glycine + Tetrahydrofolate => Ammonia + 5,10-Methylenetetrahydrofolate. Glycine + Tetrahydrofolate + NAD+ <=> 5,10-Methylenetetrahydrofolate + Ammonia + CO2 + NADH + H+ (R01221, EC 1.4.1.27). Catalysed by glycine cleavage system P protein (glycine dehydrogenase): gcvP; dihydrolipoyl dehydrogenase: lpdA, AL543_08050; glycine cleavage system T protein (aminomethyltransferase): gcvT; glycine cleavage system H protein: gcvH (AL543_05670).

## Further reactions
  2-Oxoglutarate + Thiamin diphosphate => 3-Carboxy-1-hydroxypropyl-ThPP. 2-Oxoglutarate + Thiamin diphosphate <=> 3-Carboxy-1-hydroxypropyl-ThPP + CO2 (R00621, EC 1.2.4.2). Catalysed by 2-oxoglutarate dehydrogenase E1 component: AL543_19745.
  3-Carboxy-1-hydroxypropyl-ThPP + Enzyme N6-(lipoyl)lysine <=> [Dihydrolipoyllysine-residue succinyltransferase] S-succinyldihydrolipoyllysine + Thiamin diphosphate (R03316, EC 1.2.4.2). Catalysed by 2-oxoglutarate dehydrogenase E1 component: AL543_19745.
  [Dihydrolipoyllysine-residue succinyltransferase] S-glutaryldihydrolipoyllysine => Enzyme N6-(dihydrolipoyl)lysine + Glutaryl-CoA. Glutaryl-CoA + Enzyme N6-(dihydrolipoyl)lysine <=> CoA + [Dihydrolipoyllysine-residue succinyltransferase] S-glutaryldihydrolipoyllysine (R02571, EC 2.3.1.61). Catalysed by 2-oxoglutarate dehydrogenase E2 component (dihydrolipoamide succinyltransferase): AL543_19740.
  [Dihydrolipoyllysine-residue succinyltransferase] S-succinyldihydrolipoyllysine => Succinyl-CoA + Enzyme N6-(dihydrolipoyl)lysine. Succinyl-CoA + Enzyme N6-(dihydrolipoyl)lysine <=> CoA + [Dihydrolipoyllysine-residue succinyltransferase] S-succinyldihydrolipoyllysine (R02570, EC 2.3.1.61). Catalysed by 2-oxoglutarate dehydrogenase E2 component (dihydrolipoamide succinyltransferase): AL543_19740.

## Modules complete in this genome
  Glycine cleavage system (M00621)
  Pyruvate oxidation, pyruvate => acetyl-CoA (M00307)
  Lipoic acid biosynthesis, plants and bacteria, octanoyl-ACP => dihydrolipoyl-E2/H (M00881)
